Organism: Populus trichocarpa

Inferred computationally, by protein orthology, from the curated rice pathway; names of forms and residue numbers follow that pathway's proteins.

Steps (the source gives no order):

(1) Phosphorylation of FD1
FD1:CIPK3 -> Phosphorylated FD1:CIPK3
Takes place in: nucleoplasm
Catalyst: Homologues of CIPK3, protein serine/threonine kinase activity (EC 2.7.11.-)
Where:
  FD1:CIPK3 = complex of Homologues of CIPK3, Ghost homologue of FD1
  Homologues of CIPK3 = any of CIPK3, CIPK4
  Phosphorylated FD1:CIPK3 = complex of Homologues of CIPK3, Ghost homologue of Phosphorylated FD1 at S192

(2) Translocation of Hd3a:14-3-3 tetramer
Hd3a:GF14C heterotetramer [cytosol] -> Hd3a:14-3-3 tetramer [nucleoplasm]
Where:
  Hd3a:GF14C heterotetramer = complex of 2 Homologues of 14-3-3 (LOC_Os02g36974), 2 Ghost homologue of Hd3a
  Homologues of 14-3-3 (LOC_Os02g36974) = any of LOC18097620, LOC18107391
  Hd3a:14-3-3 tetramer = complex of 2 Ghost homologue of Hd3a, 2 Homologues of GF14C
  Homologues of GF14C = any of LOC18097620, LOC18107391

(3) Translocation of RFT1:14-3-3 tetramer
RFT1:14-3-3 tetramer [cytosol] -> RFT1:14-3-3 tetramer [nucleoplasm]
Where:
  RFT1:14-3-3 tetramer = complex of 2 Homologues of 14-3-3 (LOC_Os02g36974), 2 Ghost homologue of RFT1

Genes (4): CIPK3, CIPK4, LOC18097620, LOC18107391

Pathway: Transition from vegetative to reproductive shoot apical meristem
Plant Reactome R-PTI-8934257; GO: inflorescence development (GO:0010229)

Parent pathway: Inflorescence development